Lysine biosynthesis I

Organism: Glycine soja
Source: Plant Reactome R-GSO-1119273; GO: obsolete L-lysine biosynthetic process via diaminopimelate and N-succinyl-2-amino-6-ketopimelate (GO:0033359)

Inferred computationally, by protein orthology, from the curated rice pathway; names of forms and residue numbers follow that pathway's proteins.

Part of: Amino acid biosynthesis

Steps, following the curated links (steps without a link are placed after those that make their inputs):

1. aspartate kinase
Inputs: L-Asp + ATP
Outputs: L-aspartyl-4-phosphate + ADP
Compartment: cytosol
Catalysed by: aspartate kinase, aspartate kinase activity (EC 2.7.2.4)
Where:
  L-Asp = L-aspartate(1-)
  L-aspartyl-4-phosphate = 4-phospho-L-aspartic acid
  aspartate kinase = any of Homologues of aspartokinase (LOC_OS03G63330.1), Homologues of bifunctional aspartokinase/homoserine dehydrogenase (LOC_OS08G25390.1)
  Homologues of aspartokinase (LOC_OS03G63330.1) = any of LOC114382989, LOC114388937, LOC114400755, LOC114390721
  Homologues of bifunctional aspartokinase/homoserine dehydrogenase (LOC_OS08G25390.1) = any of LOC114412867, LOC114421642
Leads to: step 2
Leads on, in another pathway, to: aspartate-semialdehyde dehydrogenase plastidic (in Lysine biosynthesis VI)

2. aspartate-semialdehyde dehydrogenase
Inputs: L-aspartyl-4-phosphate + NADPH + H+
Outputs: L-aspartate-semialdehyde + NADP+ + Pi
Compartment: cytosol
Catalysed by: aspartate-semialdehyde dehydrogenase, aspartate-semialdehyde dehydrogenase (NADP+) activity (EC 1.2.1.11)
Where:
  L-aspartate-semialdehyde = L-aspartic 4-semialdehyde
  aspartate-semialdehyde dehydrogenase = any of Homologues of semialdehyde dehydrogenase (LOC_OS03G42110.1), Homologues of semialdehyde dehydrogenase (LOC_OS03G55280.1)
  Homologues of semialdehyde dehydrogenase (LOC_OS03G42110.1) = any of LOC114419390, LOC114401577
  Homologues of semialdehyde dehydrogenase (LOC_OS03G55280.1) = any of LOC114413679, LOC114421231
Leads to: step 3
Leads on, in another pathway, to: homoserine dehydrogenase (in Homoserine biosynthesis)

3. dihydrodipicolinate synthase
Inputs: L-aspartate-semialdehyde + PYR
Outputs: L-2,3-dihydrodipicolinate + 2 H2O
Compartment: cytosol
Catalysed by: Homologues of dihydrodipicolinate synthase (LOC_OS04G48540.1), 4-hydroxy-tetrahydrodipicolinate synthase activity (EC 4.3.3.7)
Where:
  PYR = pyruvate
  L-2,3-dihydrodipicolinate = (S)-2,3-dihydrodipicolinic acid
  Homologues of dihydrodipicolinate synthase (LOC_OS04G48540.1) = any of LOC114405848, LOC114396833, LOC114425274
Leads to: step 4
Leads on, in another pathway, to: dihydrodipicolinate reductase plastidic (in Lysine biosynthesis VI)

4. dihydrodipicolinate reductase
Inputs: L-2,3-dihydrodipicolinate + NAD(P)H + H+
Outputs: tetrahydrodipicolinate + NAD(P)+
Compartment: cytosol
Catalysed by: dihydrodipicolinate reductase, 4-hydroxy-tetrahydrodipicolinate reductase activity (EC 1.17.1.8)
Where:
  NAD(P)H = any of NADH, NADPH
  tetrahydrodipicolinate = (S)-2,3,4,5-tetrahydrodipicolinate(2-)
  NAD(P)+ = any of NAD+, NADP+
  dihydrodipicolinate reductase = any of Homologues of dihydrodipicolinate reductase (LOC_OS03G02570.1), Homologues of semialdehyde dehydrogenase (LOC_OS03G42110.1), Homologues of dihydrodipicolinate reductase (LOC_OS02G24020.1), LOC114408368, Homologues of glyceraldehyde-3-phosphate dehydrogenase (LOC_OS04G40950.1), Homologues of glyceraldehyde-3-phosphate dehydrogenase (LOC_OS06G45590.1), Homologues of glyceraldehyde-3-phosphate dehydrogenase (LOC_OS08G03290.1)
  Homologues of dihydrodipicolinate reductase (LOC_OS03G02570.1) = any of LOC114369150, LOC114403806
  Homologues of dihydrodipicolinate reductase (LOC_OS02G24020.1) = any of LOC114389080, LOC114418348
  Homologues of glyceraldehyde-3-phosphate dehydrogenase (LOC_OS04G40950.1) = any of LOC114412272, LOC114380758, LOC114410882, LOC114396826, LOC114397956, LOC114416266, LOC114409924, LOC114416267
  Homologues of glyceraldehyde-3-phosphate dehydrogenase (LOC_OS06G45590.1) = any of LOC114406389, LOC114391229
  Homologues of glyceraldehyde-3-phosphate dehydrogenase (LOC_OS08G03290.1) = any of LOC114412272, LOC114380758, LOC114410882, LOC114416266, LOC114397956, LOC114396826, LOC114409924, LOC114416267
Leads on, in another pathway, to: diaminopimelate aminotransferase plastidic (in Lysine biosynthesis VI)

5. diaminopimelate decarboxylase
Inputs: meso-diaminopimelate
Outputs: CO2 + L-Lys
Compartment: cytosol
Catalysed by: Homologues of pyridoxal-dependent decarboxylase protein (LOC_OS02G24354.1), diaminopimelate decarboxylase activity (EC 4.1.1.20)
Where:
  meso-diaminopimelate = meso-2,6-diaminopimelic acid
  L-Lys = L-lysinium(1+)
  Homologues of pyridoxal-dependent decarboxylase protein (LOC_OS02G24354.1) = any of LOC114399895, LOC114407082, LOC114380819

Genes (31): LOC114369150, LOC114380758, LOC114380819, LOC114382989, LOC114388937, LOC114389080, LOC114390721, LOC114391229, LOC114396826, LOC114396833, LOC114397956, LOC114399895, LOC114400755, LOC114401577, LOC114403806, LOC114405848, LOC114406389, LOC114407082, LOC114408368, LOC114409924, LOC114410882, LOC114412272, LOC114412867, LOC114413679, LOC114416266, LOC114416267, LOC114418348, LOC114419390, LOC114421231, LOC114421642, LOC114425274